Tricarboxylic acid cycle in Peribacillus simplex

Class: Carbohydrate metabolism. Proteins placed by automatic annotation (unreviewed entries).

Sub-pathway: (S)-malate from fumarate
Step 1 of 1: fumarate hydratase (EC 4.2.1.2). Genes: fumC (AS888_23600, A0A120GP23)
  (S)-malate = fumarate + H2O [RHEA:12460]

Sub-pathway: oxaloacetate from (S)-malate (quinone route)
Step 1 of 1: malate dehydrogenase (quinone) (EC 1.1.5.4). Genes: mqo (AS888_03495, A0A109N382)
  (S)-malate + a quinone = a quinol + oxaloacetate [RHEA:46012]

Sub-pathway: isocitrate from oxaloacetate
Step 1 of 2: citrate synthase (unknown stereospecificity) (EC 2.3.3.16); citrate (Si)-synthase (EC 2.3.3.1). Genes: AS888_08875 (A0A109MTY2), AS888_06300 (A0A109MYE5)
  oxaloacetate + acetyl-CoA + H2O = citrate + CoA + H(+) [RHEA:16845]
Step 2 of 2: aconitate hydratase (EC 4.2.1.3). Genes: AS888_16320 (A0A109N0D0)
  citrate = D-threo-isocitrate [RHEA:10336]

Sub-pathway: succinate from succinyl-CoA (ligase route)
Step 1 of 1: succinate--CoA ligase (ADP-forming) (EC 6.2.1.5); succinate--CoA ligase (GDP-forming) (EC 6.2.1.4). Genes: sucC (AS888_10840, A0A109MRN8), sucD (AS888_10845, A0A109MRP9)
  succinate + ATP + CoA = succinyl-CoA + ADP + phosphate [RHEA:17661]
  GTP + succinate + CoA = succinyl-CoA + GDP + phosphate [RHEA:22120]
